Pathway: Bacterial secretion system - Streptomyces galilaeus
KEGG pathway sgal03070
Organism: Streptomyces galilaeus (Prokaryotes > Bacteria > Actinomycetota > Streptomyces)
Genes are placed on KEGG's reference pathway by orthology. The organism may not use every step.
Class: Environmental Information Processing > Membrane transport

## Genes
  secD (CP966_05925): protein translocase subunit SecD [K03072]
  secD (CP966_27770): protein translocase subunit SecD [K12257]
  secF (CP966_05920): protein translocase subunit SecF [K03074]
  secE (CP966_21760): preprotein translocase subunit SecE [K03073]
  secG (CP966_08420): preprotein translocase subunit SecG [K03075]
  secY (CP966_21995): preprotein translocase subunit SecY [K03076]
  yajC (CP966_05930): preprotein translocase subunit YajC [K03210]
  yidC (CP966_18265): membrane protein insertase YidC [K03217]
  yidC (CP966_13600): membrane protein insertase YidC [K03217]
  secA (CP966_14285): preprotein translocase subunit SecA [K03070; EC 7.4.2.8]
  ftsY (CP966_26065): signal recognition particle-docking protein FtsY [K03110]
  CP966_26095: signal recognition particle protein [K03106; EC 3.6.5.4]
  CP966_06605: Sec-independent protein translocase subunit TatA [K03116]
  CP966_23905: Sec-independent protein translocase subunit TatB [K03117]
  tatC (CP966_06600): twin-arginine translocase subunit TatC [K03118]
